Cofactor and Prosthetic Group Biosynthesis in Halomonas halocynthiae DSM 14573
Subsystem of EMBL GEMs Halomonas halocynthiae DSM 14573, a genome-scale metabolic model of Halomonas halocynthiae DSM 14573. It holds 132 reactions and 117 genes.
The model file names no subsystems; reactions are grouped by the subsystem or pathway that their identifiers have in BiGG, VMH, KEGG or MetaCyc, so a group may be only a fragment of its pathway.

reaction | equation | compartment | EC | gene rule | PMID
ADCL: 4-aminobenzoate synthase | 4-amino-4-deoxychorismate -> 4-Aminobenzoate + H+ + Pyruvate | cytosol | 4.1.3.38 | WP_051234040.1 | -
DHPS2: Dihydropteroate synthase | 4-Aminobenzoate + 6-hydroxymethyl-dihydropterin pyrophosphate -> Dihydropteroate + Diphosphate | cytosol | 2.5.1.15 | WP_084155651.1 | -
DHFS: Dihydrofolate synthase | ATP + Dihydropteroate + L-Glutamate -> ADP + 7,8-Dihydrofolate + H+ + Phosphate | cytosol | 6.3.2.17 | WP_035572720.1 | -
DHFR: Dihydrofolate reductase | 7,8-Dihydrofolate + H+ + NADPH <-> NADP+ + 5,6,7,8-Tetrahydrofolate | cytosol | 1.5.1.3 | WP_051234175.1 | -
DXPS: 1-deoxy-D-xylulose 5-phosphate synthase | Glyceraldehyde 3-phosphate + H+ + Pyruvate -> CO2 + 1-deoxy-D-xylulose 5-phosphate | cytosol | 2.2.1.7 | WP_027966093.1 | -
DXPRIi: 1-deoxy-D-xylulose reductoisomerase | 1-deoxy-D-xylulose 5-phosphate + H+ + NADPH -> 2-C-methyl-D-erythritol 4-phosphate + NADP+ | cytosol | 1.1.1.267 | WP_027965897.1 | -
MEPCT: 2-C-methyl-D-erythritol 4-phosphate cytidylyltransferase | 2-C-methyl-D-erythritol 4-phosphate + CTP + H+ -> 4-(cytidine 5'-diphospho)-2-C-methyl-D-erythritol + Diphosphate | cytosol | 2.7.7.60 | WP_027967413.1 | -
CDPMEK: 4-(cytidine 5'-diphospho)-2-C-methyl-D-erythritol kinase | 4-(cytidine 5'-diphospho)-2-C-methyl-D-erythritol + ATP -> 2-phospho-4-(cytidine 5'-diphospho)-2-C-methyl-D-erythritol + ADP + H+ | cytosol | 2.7.1.148 | WP_027967544.1 | -
MECDPS: 2-C-methyl-D-erythritol 2,4-cyclodiphosphate synthase | 2-phospho-4-(cytidine 5'-diphospho)-2-C-methyl-D-erythritol -> 2-C-methyl-D-erythritol 2,4-cyclodiphosphate + CMP | cytosol | 4.6.1.12 | WP_027967414.1 | -
PDX5PS: Pyridoxine 5'-phosphate synthase | 1-deoxy-D-xylulose 5-phosphate + NAD+ + O-Phospho-4-hydroxy-L-threonine -> CO2 + H+ + 2 H2O + NADH + Pyridoxine 5'-phosphate + Phosphate | cytosol | - | WP_027966204.1 and WP_027966589.1 | -
PDX5POi: Pyridoxine 5'-phosphate oxidase | O2 + Pyridoxine 5'-phosphate -> Hydrogen peroxide + Pyridoxal 5'-phosphate | cytosol | 1.4.3.5 | WP_027966835.1 | -
ALATA_D2: D-alanine transaminase | D-Alanine + Pyridoxal 5'-phosphate -> Pyridoxamine 5'-phosphate + Pyruvate | cytosol | - | WP_027967426.1 | -
PYAM5PO: Pyridoxamine 5'-phosphate oxidase | H2O + O2 + Pyridoxamine 5'-phosphate -> Hydrogen peroxide + Ammonium + Pyridoxal 5'-phosphate | cytosol | 1.4.3.5 | WP_027966835.1 | -
ALATA_L2: Alanine transaminase | L-Alanine + Pyridoxal 5'-phosphate -> Pyridoxamine 5'-phosphate + Pyruvate | cytosol | - | WP_027967426.1 | -
THZPSN: Thiazole phosphate synthesis | ATP + L-Cysteine + 1-deoxy-D-xylulose 5-phosphate + L-Tyrosine -> 4-Methyl-5-(2-phosphoethyl)-thiazole + L-Alanine + AMP + CO2 + H+ + H2O + Diphosphate + 4-Hydroxy-benzyl alcohol | cytosol | - | WP_027965791.1 or WP_027967123.1 | -
TMPPP: Thiamine-phosphate diphosphorylase | 2-Methyl-4-amino-5-hydroxymethylpyrimidine diphosphate + 4-Methyl-5-(2-phosphoethyl)-thiazole + H+ -> Diphosphate + Thiamin monophosphate | cytosol | 2.5.1.3 | WP_027966361.1 | -
TMPK: Thiamine-phosphate kinase | ATP + Thiamin monophosphate -> ADP + Thiamine diphosphate | cytosol | 2.7.4.16 | WP_027966662.1 or WP_027967123.1 | -
TDP: Thiamin pyrophosphatase | H2O + Thiamine diphosphate -> H+ + Phosphate + Thiamin monophosphate | cytosol | 3.6.1.15 | WP_027967219.1 | -
THZPSN3: Thiazole phosphate synthesis | ATP + Dehydroglycine + 1-deoxy-D-xylulose 5-phosphate + H+ + IscS with bound sulfur + NADPH -> 4-Methyl-5-(2-phosphoethyl)-thiazole + AMP + CO2 + 2 H2O + IscS sulfur acceptor protein + NADP+ + Diphosphate | cytosol | - | - | -
ICYSDS: ISC Cysteine desulfuration | L-Cysteine + IscS sulfur acceptor protein -> L-Alanine + IscS with bound sulfur | cytosol | - | WP_027966048.1 | -
MOADSUx: MoaD sulfuration (nadh, assumed) | IscS with bound sulfur + MoaD Protein with bound AMP + NADH -> AMP + IscS sulfur acceptor protein + MoaD Protein with thiocarboxylate + NAD+ | cytosol | - | - | -
MPTS: Molybdopterin synthase | Cyclic pyranopterin monophosphate + Cu2+ + 2 MoaD Protein with thiocarboxylate -> 5 H+ + 2 MoaD Protein with carboxylate + Molybdopterin | cytosol | - | - | -
MPTSS: Molybdopterin synthase sulfurylase | ATP + H+ + MoaD Protein with carboxylate -> MoaD Protein with bound AMP + Diphosphate | cytosol | - | WP_027967646.1 | -
MPTAT: Molybdopterin adenylyltransferase | ATP + H+ + Molybdopterin -> Adenylated molybdopterin + Diphosphate | cytosol | 2.7.7.75 | WP_027966830.1 | -
BMOCOS: Bis-molybdenum cofactor synthase | Molybdenum cofactor + Adenylated molybdopterin -> AMP + Bis-molybdenum cofactor + Cu2+ | cytosol | - | WP_027966829.1 or WP_084155765.1 | -
BMOGDS1: Bis-molybdopterin guanine dinucleotide synthase (single GDP) | Bis-molybdenum cofactor + GTP + H+ -> Bis-molybdopterin mono-guanine dinucleotide + Diphosphate | cytosol | - | WP_051234062.1 or WP_084155797.1 or (WP_027966744.1 and WP_051234062.1) | -
BMOGDS2: Bis-molybdopterin guanine dinucleotide synthase | Bis-molybdopterin mono-guanine dinucleotide + GTP + H+ -> Bis-molybdopterin guanine dinucleotide + Diphosphate | cytosol | - | WP_051234062.1 or WP_084155797.1 or (WP_027966744.1 and WP_051234062.1) | -
MOCOS: Molybdenum cofactor synthase | 2 H+ + Molybdate + Adenylated molybdopterin -> AMP + Cu2+ + H2O + Molybdenum cofactor | cytosol | - | WP_027966829.1 or WP_084155765.1 | -
AMMQLT8: S-adenosylmethione:2-demthylmenaquinole methyltransferase (menaquinone 8) | 2-Demethylmenaquinol 8 + S-Adenosyl-L-methionine -> S-Adenosyl-L-homocysteine + H+ + Menaquinol 8 | cytosol | 2.1.1.163 | WP_027965919.1 | -
AMPMS: 4-amino-2-methyl-5-phosphomethylpyrimidine synthetase | 5-amino-1-(5-phospho-D-ribosyl)imidazole + H2O -> 4-Amino-2-methyl-5-phosphomethylpyrimidine + 2 Formate + 4 H+ | cytosol | - | - | -
PMPK: Phosphomethylpyrimidine kinase | 4-Amino-2-methyl-5-phosphomethylpyrimidine + ATP -> 2-Methyl-4-amino-5-hydroxymethylpyrimidine diphosphate + ADP | cytosol | 2.7.4.7 | WP_027965802.1 or WP_035572236.1 | -
2MAHMP: 2-Methyl-4-amino-5-hydroxymethylpyrimidine diphosphatase | 2-Methyl-4-amino-5-hydroxymethylpyrimidine diphosphate + H2O -> 4-Amino-2-methyl-5-phosphomethylpyrimidine + H+ + Phosphate | cytosol | - | WP_027967219.1 | -
APRAUR: 5-amino-6-(5-phosphoribosylamino)uracil reductase | 5-Amino-6-(5'-phosphoribosylamino)uracil + H+ + NADPH -> 5-Amino-6-(5'-phosphoribitylamino)uracil + NADP+ | cytosol | 1.1.1.193 | WP_051234171.1 | -
PMDPHT: Pyrimidine phosphatase | 5-Amino-6-(5'-phosphoribitylamino)uracil + H2O -> 4-(1-D-Ribitylamino)-5-aminouracil + Phosphate | cytosol | 3.1.3.- | - | -
RBFSa: Riboflavin synthase | 4-(1-D-Ribitylamino)-5-aminouracil + 3,4-dihydroxy-2-butanone 4-phosphate -> 6,7-Dimethyl-8-(1-D-ribityl)lumazine + 2 H2O + Phosphate | cytosol | 2.5.1.78 | WP_027966735.1 or WP_027967121.1 | -
RBFSb: Riboflavin synthase | 2 6,7-Dimethyl-8-(1-D-ribityl)lumazine -> 4-(1-D-Ribitylamino)-5-aminouracil + Riboflavin | cytosol | 2.5.1.9 | - | -
FLVR: Flavin reductase | H+ + NADPH + Riboflavin -> NADP+ + Reduced riboflavin | cytosol | 1.5.1.41 | WP_027965884.1 | -
FLVRx: Flavin reductase (NAD) | H+ + NADH + Riboflavin -> NAD+ + Reduced riboflavin | cytosol | 1.5.1.41 | WP_027965884.1 | -
RBFK: Riboflavin kinase | ATP + Riboflavin -> ADP + FMN + H+ | cytosol | 2.7.1.26 | WP_027966161.1 | -
FMNAT: FMN adenylyltransferase | ATP + FMN + H+ -> FAD + Diphosphate | cytosol | 2.7.7.2 | WP_027966161.1 | -
FMNRx: FMN reductase | FMN + H+ + NADH -> Reduced FMN + NAD+ | cytosol | 1.5.1.42 | WP_027965884.1 or WP_027966232.1 or WP_027967671.1 | -
FMNRx2: FMN reductase | FMN + H+ + NADPH -> Reduced FMN + NADP+ | cytosol | 1.5.1.39 | WP_027965884.1 or WP_027967671.1 | -
ASP1DC: Aspartate 1-decarboxylase | L-Aspartate + H+ -> Beta-Alanine + CO2 | cytosol | 4.1.1.15 | WP_027965823.1 | -
PANTS: Pantothenate synthase | Beta-Alanine + ATP + (R)-Pantoate -> AMP + H+ + (R)-Pantothenate + Diphosphate | cytosol | 6.3.2.1 | WP_027965824.1 | -
PNTK: Pantothenate kinase | ATP + (R)-Pantothenate -> D-4'-Phosphopantothenate + ADP + H+ | cytosol | 2.7.1.33 | WP_027966095.1 | -
PPNCL2: Phosphopantothenate-cysteine ligase | D-4'-Phosphopantothenate + CTP + L-Cysteine -> N-((R)-4-Phosphopantothenoyl)-L-cysteine + CMP + H+ + Diphosphate | cytosol | 6.3.2.5 | WP_027965978.1 | -
PPCDC: Phosphopantothenoylcysteine decarboxylase | N-((R)-4-Phosphopantothenoyl)-L-cysteine + H+ -> CO2 + Pantetheine 4'-phosphate | cytosol | 4.1.1.36 | WP_027965978.1 | -
PTPATi: Pantetheine-phosphate adenylyltransferase | ATP + H+ + Pantetheine 4'-phosphate -> Dephospho-CoA + Diphosphate | cytosol | 2.7.7.3 | WP_027965765.1 | -
DPCOAK: Dephospho-CoA kinase | ATP + Dephospho-CoA -> ADP + CoA + H+ | cytosol | 2.7.1.24 | WP_027966677.1 | -
ASPO3: L-aspartate oxidase | L-Aspartate + Ubiquinone-8 -> H+ + Iminoaspartate + Ubiquinol-8 | cytosol | - | WP_027966640.1 | -
QULNS: Quinolinate synthase | Dihydroxyacetone phosphate + Iminoaspartate -> 2 H2O + Phosphate + Quinolinate | cytosol | 2.5.1.72 | WP_027967707.1 | -
NNDPR: Nicotinate-nucleotide diphosphorylase (carboxylating) | 2 H+ + 5-Phospho-alpha-D-ribose 1-diphosphate + Quinolinate -> CO2 + Nicotinate D-ribonucleotide + Diphosphate | cytosol | 2.4.2.19 | WP_027967099.1 | -
ASPO5: L-aspartate oxidase | L-Aspartate + Fumarate -> H+ + Iminoaspartate + Succinate | cytosol | 1.5.99 | WP_027966640.1 | -
ASPO6: L-aspartate oxidase | L-Aspartate + O2 -> H+ + Hydrogen peroxide + Iminoaspartate | cytosol | 1.4.3.16 | WP_027966640.1 | -
BTS2: Biotin synthase (ala-L producing) | L-Cysteine + Dethiobiotin -> L-Alanine + Biotin + 2 H+ | cytosol | - | WP_027965860.1 | -
BTS3r: Biotin synthase | Dethiobiotin + 2 Sulfur <-> Biotin + Hydrogen sulfide | cytosol | 2.8.1.6 | - | -
BTS4: Biotin synthase | S-Adenosyl-L-methionine + Dethiobiotin + Sulfur -> Biotin + 5'-Deoxyadenosine + H+ + L-Methionine | cytosol | 2.8.1.6 | WP_027965860.1 | -
5DOAN: 5'-deoxyadenosine nuclosidase | 5'-Deoxyadenosine + H2O -> 5'-deoxyribose + Adenine | cytosol | - | WP_027966766.1 | -
CHRPL: Chorismate pyruvate lyase | Chorismate -> 4-Hydroxybenzoate + Pyruvate | cytosol | 4.1.3.40 | WP_084155643.1 | -
HBZOPT: Hydroxybenzoate octaprenyltransferase | 4-Hydroxybenzoate + All-trans-Octaprenyl diphosphate -> 3-Octaprenyl-4-hydroxybenzoate + Diphosphate | cytosol | 2.5.1.39 | WP_027965634.1 | -
OPHBDC: Octaprenyl-hydroxybenzoate decarboxylase | 3-Octaprenyl-4-hydroxybenzoate + H+ -> 2-Octaprenylphenol + CO2 | cytosol | 4.1.1.98 | WP_084155666.1 | -
OPHHX: 2-Octaprenylphenol hydroxylase | 2-Octaprenylphenol + 0.5 O2 -> 2-Octaprenyl-6-hydroxyphenol | cytosol | - | WP_027965921.1 | -
CPMPS: Cyclic pyranopterin monophosphate synthase | GTP + H2O -> Cyclic pyranopterin monophosphate + Diphosphate | cytosol | 4.1.99.18 | - | -
DB4PS: 3,4-Dihydroxy-2-butanone-4-phosphate synthase | D-Ribulose 5-phosphate -> 3,4-dihydroxy-2-butanone 4-phosphate + Formate + H+ | cytosol | 4.1.99.12 | WP_035572975.1 | -
DMPPS: 1-hydroxy-2-methyl-2-(E)-butenyl 4-diphosphate reductase (dmpp) | H+ + 1-hydroxy-2-methyl-2-(E)-butenyl 4-diphosphate + NADH -> Dimethylallyl diphosphate + H2O + NAD+ | cytosol | 1.17.1.2 | WP_027966673.1 | -
DMATT: Dimethylallyltranstransferase | Dimethylallyl diphosphate + Isopentenyl diphosphate -> Geranyl diphosphate + Diphosphate | cytosol | 2.5.1.1 | WP_051233945.1 | -
GRTT: Geranyltranstransferase | Geranyl diphosphate + Isopentenyl diphosphate -> Farnesyl diphosphate + Diphosphate | cytosol | 2.5.1.10 | WP_051233945.1 | -
OCTDPS: Octaprenyl pyrophosphate synthase | Farnesyl diphosphate + 5 Isopentenyl diphosphate -> All-trans-Octaprenyl diphosphate + 5 Diphosphate | cytosol | 2.5.1.90 | WP_027966154.1 | -
DHNAOT: 1,4-dihydroxy-2-naphthoate octaprenyltransferase | 1,4-Dihydroxy-2-naphthoate + All-trans-Octaprenyl diphosphate -> 2-Demethylmenaquinone 8 + CO2 + H+ + Diphosphate | cytosol | - | - | -
AMMQT8_2: S-adenosylmethione:2-demethylmenaquinone methyltransferase | 2-Demethylmenaquinone 8 + S-Adenosyl-L-methionine -> S-Adenosyl-L-homocysteine + H+ + Menaquinone 8 | cytosol | - | WP_027965919.1 or WP_027966968.1 | -
ASPO4: L-aspartate oxidase | L-Aspartate + Menaquinone 8 -> H+ + Iminoaspartate + Menaquinol 8 | cytosol | - | WP_027966640.1 | -
UDCPDPS: Undecaprenyl diphosphate synthase | Farnesyl diphosphate + 8 Isopentenyl diphosphate -> 8 Diphosphate + Undecaprenyl diphosphate | cytosol | 2.5.1, 2.5.1.31, 2.5.1. | WP_027965899.1 | -
E4PD: Erythrose 4-phosphate dehydrogenase | D-Erythrose 4-phosphate + H2O + NAD+ <-> 4-Phospho-D-erythronate + 2 H+ + NADH | cytosol | 1.2.1.72 | WP_035572196.1 | -
PERD: Erythronate 4-phosphate (4per) dehydrogenase | 4-Phospho-D-erythronate + NAD+ <-> H+ + NADH + 2-Oxo-3-hydroxy-4-phosphobutanoate | cytosol | 1.1.1.290 | WP_027967237.1 | -
OHPBAT: O-Phospho-4-hydroxy-L-threonine:2-oxoglutarate aminotransferase | L-Glutamate + 2-Oxo-3-hydroxy-4-phosphobutanoate <-> 2-Oxoglutarate + O-Phospho-4-hydroxy-L-threonine | cytosol | 2.6.1.52 | WP_027966669.1 | -
4HTHRS: 4-Hydroxy-L-threonine synthase | H2O + O-Phospho-4-hydroxy-L-threonine -> 4-Hydroxy-L-threonine + Phosphate | cytosol | 4.2.3.1 | WP_027967580.1 | -
FADRx: FAD reductase | FAD + H+ + NADH -> FADH2 + NAD+ | cytosol | 1.5.1.45 | WP_027965884.1 or WP_027966362.1 | -
FE3Ri: Fe(III) reduction | FADH2 + 2 Fe3+ -> FAD + 2 Fe2+ + 2 H+ | cytosol | - | WP_027965884.1 | -
FCLT: Ferrochelatase | Fe2+ + Protoporphyrin -> 2 H+ + Protoheme | cytosol | 4.99.1.1 | WP_084155911.1 | -
S2FE2SS2: SUF [2Fe-2S] Synthesis II | ATP + FADH2 + 2 Fe2+ + H2O + SufBCD with bound [2Fe-2S] cluster + 2 SufSE with bound sulfur -> ADP + FAD + 7 H+ + Phosphate + SufBCD with two bound [2Fe-2S] clusters + 2 SufSE sulfur acceptor complex | cytosol | - | - | -
S4FE4SR: SUF [4Fe-4S] Reduction | FADH2 + 2 H+ + SufBCD with two bound [2Fe-2S] clusters -> FAD + SufBCD with bound [4Fe-4S] cluster | cytosol | - | WP_027967029.1 and WP_027967030.1 and WP_027967031.1 | -
S4FE4ST: SUF [4Fe-4S] Transfer | 4 H+ + SufBCD with bound [4Fe-4S] cluster -> [4Fe-4S] iron-sulfur cluster + SufBCD scaffold complex | cytosol | - | - | -
LIPOS: Lipoate synthase | [4Fe-4S] iron-sulfur cluster + 2 S-Adenosyl-L-methionine + H+ + NAD+ + Octanoate (protein bound) -> [2Fe-2S] iron-sulfur cluster + 2 5'-Deoxyadenosine + 2 Fe2+ + Lipoate (protein bound) + 2 L-Methionine + NADH | cytosol | - | WP_027966614.1 | -
BTS5: Biotin synthase | [2Fe-2S] iron-sulfur cluster + S-Adenosyl-L-methionine + Dethiobiotin -> [2Fe-1S] desulfurated iron-sulfur cluster + Biotin + 5'-Deoxyadenosine + H+ + L-Methionine | cytosol | - | WP_027965860.1 | -
S2FE2SR: SUF [2Fe-2S] regeneration | [2Fe-1S] desulfurated iron-sulfur cluster + ATP + H2O + SufBCD scaffold complex + SufSE with bound sulfur -> ADP + 5 H+ + Phosphate + SufBCD with bound [2Fe-2S] cluster + SufSE sulfur acceptor complex | cytosol | - | WP_027966850.1 and WP_027967028.1 and WP_027967029.1 and WP_027967030.1 and WP_027967031.1 | -
SCYSDS: SUF Cysteine desulfuration | L-Cysteine + SufSE sulfur acceptor complex -> L-Alanine + SufSE with bound sulfur | cytosol | - | WP_027966850.1 and WP_027967028.1 | -
SHCHF: Sirohydrochlorin ferrochelatase | Fe2+ + Sirohydrochlorin -> 3 H+ + Siroheme | cytosol | 4.99.1.4 | WP_084155842.1 | -
GLUCYS: Gamma-glutamylcysteine synthetase | ATP + L-Cysteine + L-Glutamate -> ADP + Gamma-L-Glutamyl-L-cysteine + H+ + Phosphate | cytosol | 6.3.2.2 | WP_027967209.1 | -
GTHS: Glutathione synthetase | ATP + Gamma-L-Glutamyl-L-cysteine + Glycine -> ADP + Reduced glutathione + H+ + Phosphate | cytosol | 6.3.2.3 | WP_027965721.1 | -
FALGTHLs: Formaldehyde glutathione ligase (spontaneous) | Formaldehyde + Reduced glutathione <-> Hydroxymethylglutathione | cytosol | 4.4.1.22 | none (spontaneous) | -
FALDH2: Formaldehyde dehydrogenase | Hydroxymethylglutathione + NAD+ <-> S-Formylglutathione + H+ + NADH | cytosol | 1.1.1, 1.1.1.284 | WP_027966224.1 | -
SFGTHi: S-Formylglutathione hydralase | S-Formylglutathione + H2O -> Formate + Reduced glutathione + H+ | cytosol | 3.1.2.12 | WP_027966225.1 | -
GTHOr: Glutathione oxidoreductase | Oxidized glutathione + H+ + NADPH <-> 2 Reduced glutathione + NADP+ | cytosol | 1.8.1.7 | WP_027966876.1 | -
GTHRDHpp: Glutathione hydralase (periplasmic) | Reduced glutathione + H2O -> Cys-Gly + L-Glutamate | periplasm | 3.4.19, 3.4.19.13 | WP_035572555.1 | -
GTPCI: GTP cyclohydrolase I | GTP + H2O -> 2-Amino-4-hydroxy-6-(erythro-1,2,3-trihydroxypropyl)dihydropteridine triphosphate + Formate + H+ | cytosol | 3.5.4.16 | WP_027965729.1 or WP_027967332.1 | -
DNTPPA: Dihydroneopterin triphosphate pyrophosphatase | 2-Amino-4-hydroxy-6-(erythro-1,2,3-trihydroxypropyl)dihydropteridine triphosphate + H2O -> Dihydroneopterin monophosphate + H+ + Diphosphate | cytosol | 3.6.1.67 | WP_027966579.1 or WP_027967215.1 or WP_027967719.1 or WP_027967800.1 or WP_084155848.1 | -
DNMPPA: Dihydroneopterin monophosphate dephosphorylase | Dihydroneopterin monophosphate + H2O -> Dihydroneopterin + Phosphate | cytosol | 3.6.1.- | WP_027966579.1 or WP_027966653.1 or WP_027967215.1 or WP_027967719.1 or WP_084155848.1 | -
DHNPA2r: Dihydroneopterin aldolase reversible | Dihydroneopterin <-> 6-hydroxymethyl dihydropterin + Glycolaldehyde | cytosol | 4.1.2.25 | - | -
HPPK2: 6-hydroxymethyl-dihydropterin pyrophosphokinase | 6-hydroxymethyl dihydropterin + ATP -> 6-hydroxymethyl-dihydropterin pyrophosphate + AMP + H+ | cytosol | 2.7.6.3 | WP_027965826.1 | -
GTPDPK: GTP diphosphokinase | ATP + GTP -> AMP + Guanosine 3'-diphosphate 5'-triphosphate + H+ | cytosol | 2.7.6.5 | WP_051234046.1 | -
GTPDPDP: Guanosine-5'-triphosphate,3'-diphosphate diphosphatase | Guanosine 3'-diphosphate 5'-triphosphate + H2O -> H+ + Phosphate + Guanosine 3',5'-bis(diphosphate) | cytosol | 3.6.1.40 | WP_027965590.1 | -
PPGPPDP: Guanosine-3',5'-bis(diphosphate) 3'-diphosphatase | H2O + Guanosine 3',5'-bis(diphosphate) -> GDP + Diphosphate | cytosol | 3.1.7.2 | WP_027966374.1 | -
HETZK: Hydroxyethylthiazole kinase | 4-Methyl-5-(2-hydroxyethyl)-thiazole + ATP -> 4-Methyl-5-(2-phosphoethyl)-thiazole + ADP + H+ | cytosol | 2.7.1.50 | WP_027966362.1 | -
HMPK1: Hydroxymethylpyrimidine kinase (ATP) | 4-Amino-5-hydroxymethyl-2-methylpyrimidine + ATP -> 4-Amino-2-methyl-5-phosphomethylpyrimidine + ADP + H+ | cytosol | 2.7.1.49 | WP_027965635.1 or WP_027965802.1 or WP_035572236.1 | -
IPDPS: 1-hydroxy-2-methyl-2-(E)-butenyl 4-diphosphate reductase (ipdp) | H+ + 1-hydroxy-2-methyl-2-(E)-butenyl 4-diphosphate + NADH -> H2O + Isopentenyl diphosphate + NAD+ | cytosol | 1.17.1.2 | WP_027966673.1 or WP_084155695.1 | -
LIPATPT: Lipoate-ATP adenylate transferase | ATP + Lipoate -> Lipoyl-AMP + Diphosphate | cytosol | 2.7.7.63 | WP_027967439.1 | -
LIPAMPL: Lipoyl-adenylate protein ligase | Lipoyl-AMP -> AMP + Lipoate (protein bound) | cytosol | - | WP_027967439.1 | -
LIPOCT: Lipoyl(octanoyl) transferase | H+ + Octanoyl-ACP (n-C8:0ACP) -> Acyl carrier protein + Octanoate (protein bound) | cytosol | - | WP_027966613.1 | -
MOHMT: 3-methyl-2-oxobutanoate hydroxymethyltransferase | 3-Methyl-2-oxobutanoate + H2O + 5,10-Methylenetetrahydrofolate -> 2-Dehydropantoate + 5,6,7,8-Tetrahydrofolate | cytosol | 2.1.2.11 | WP_027965825.1 | -
DPR: 2-dehydropantoate 2-reductase | 2-Dehydropantoate + H+ + NADPH -> NADP+ + (R)-Pantoate | cytosol | 1.1.1.169 | WP_027966405.1 or WP_027966594.1 or WP_035572624.1 | -
NADDP: NAD diphosphatase | H2O + NAD+ -> AMP + 2 H+ + NMN | cytosol | 3.6.1.9 | WP_027965931.1 or WP_027966812.1 | -
NMNAT: Nicotinamide-nucleotide adenylyltransferase | ATP + H+ + NMN -> NAD+ + Diphosphate | cytosol | 2.7.7.18 | WP_027966908.1 | -
NADK: NAD kinase | ATP + NAD+ -> ADP + H+ + NADP+ | cytosol | 2.7.1.23 | WP_035572769.1 | -
NADS1: NAD synthase (nh3) | ATP + Deamino-NAD+ + Ammonium -> AMP + H+ + NAD+ + Diphosphate | cytosol | 6.3.1.5 | WP_027966173.1 | -
NNAM: Nicotinamidase | H2O + Nicotinamide -> Nicotinate + Ammonium | cytosol | 3.5.1.19 | WP_027967831.1 | -
NAMNPP: Nicotinic acid mononucleotide pyrophosphorylase | ATP + H2O + Nicotinate + 5-Phospho-alpha-D-ribose 1-diphosphate -> ADP + Nicotinate D-ribonucleotide + Phosphate + Diphosphate | cytosol | 6.3.4.21 | WP_027966937.1 | -
NPHS: Naphthoate synthase | O-Succinylbenzoyl-CoA -> CoA + 1,4-Dihydroxy-2-naphthoate | cytosol | 4.1.3.36 | - | -
OCTNLL: Octanoate non-lipoylated apo domain ligase | ATP + H+ + Octanoate (n-C8:0) -> AMP + Octanoate (protein bound) + Diphosphate | cytosol | - | WP_027967439.1 | -
PYDXK: Pyridoxal kinase | ATP + Pyridoxal -> ADP + H+ + Pyridoxal 5'-phosphate | cytosol | 2.7.1.35 | - | -
TYRL: Tyrosine lyase | S-Adenosyl-L-methionine + NADPH + L-Tyrosine -> P-Cresol + 5'-Deoxyadenosine + Dehydroglycine + H+ + L-Methionine + NADP+ | cytosol | 4.1.99.19 | WP_027965791.1 | -
CPPPGO: Coproporphyrinogen oxidase (O2 required) | Coproporphyrinogen III + 2 H+ + O2 -> 2 CO2 + 2 H2O + Protoporphyrinogen IX | cytosol | 1.3.3.3 | WP_027966033.1 | -
PPPGO: Protoporphyrinogen oxidase (aerobic) | 1.5 O2 + Protoporphyrinogen IX -> 3 H2O + Protoporphyrin | cytosol | 1.3.3.4 | WP_027965670.1 or WP_027967547.1 | -
CPPPGO2: Oxygen Independent coproporphyrinogen-III oxidase | 2 S-Adenosyl-L-methionine + Coproporphyrinogen III -> 2 CO2 + 2 5'-Deoxyadenosine + 2 L-Methionine + Protoporphyrinogen IX | cytosol | 1.3.99.22 | WP_027965674.1 or WP_027966342.1 | -
G1SAT: Glutamate-1-semialdehyde aminotransferase | L-Glutamate 1-semialdehyde <-> 5-Amino-4-oxopentanoate | cytosol | 5.4.3.8 | WP_027965671.1 | -
PPBNGS: Porphobilinogen synthase | 2 5-Amino-4-oxopentanoate -> H+ + 2 H2O + Porphobilinogen | cytosol | 4.2.1.24 | WP_027965881.1 | -
HMBS: Hydroxymethylbilane synthase | H2O + 4 Porphobilinogen -> Hydroxymethylbilane + 4 Ammonium | cytosol | 4.3.1.8 | WP_051233838.1 | -
UPP3S: Uroporphyrinogen-III synthase | Hydroxymethylbilane -> H2O + Uroporphyrinogen III | cytosol | 4.2.1.75 | WP_027965547.1 | -
UPP3MT: Uroporphyrinogen methyltransferase | 2 S-Adenosyl-L-methionine + Uroporphyrinogen III -> 2 S-Adenosyl-L-homocysteine + Dihydrosirohydrochlorin + H+ | cytosol | 2.1.1.107 | WP_027965546.1 or WP_084155842.1 | -
SHCHD2: Sirohydrochlorin dehydrogenase (NAD) | Dihydrosirohydrochlorin + NAD+ -> H+ + NADH + Sirohydrochlorin | cytosol | 1.3.1.76 | WP_084155842.1 | -
UPPDC1: Uroporphyrinogen decarboxylase (uroporphyrinogen III) | 4 H+ + Uroporphyrinogen III -> 4 CO2 + Coproporphyrinogen III | cytosol | 4.1.1.37 | WP_027966367.1 | -
GLUTRR: Glutamyl-tRNA reductase | L-Glutamyl-tRNA(Glu) + H+ + NADPH -> L-Glutamate 1-semialdehyde + NADP+ + TRNA (Glu) | cytosol | 1.2.1.70 | WP_027967545.1 | -
GLUTRS: Glutamyl-tRNA synthetase | ATP + L-Glutamate + TRNA (Glu) -> AMP + L-Glutamyl-tRNA(Glu) + Diphosphate | cytosol | 6.1.1.24 | WP_027965832.1 or WP_027967519.1 | -